G0 and Early G1

Organism: Mus musculus
Source: Reactome R-MMU-1538133

Inferred computationally, by protein orthology, from the curated human pathway; names of forms and residue numbers follow that pathway's proteins.

Parent pathway: Mitotic G1 phase and G1/S transition

Evidence (PubMed): 20359370, 18489754, 15838516

Steps, following the curated links (steps without a link are placed after those that make their inputs):

Reaction 1: Phosphorylation of LIN52 component of MuvB by DYRK1A
Equation: MuvB complex + ATP → ADP + p-MuvB complex
Compartment: nucleoplasm
Enzyme or catalyst: DYRK1A, protein serine/threonine kinase activity (EC 2.7.11.-)
Where:
  MuvB complex = complex of LIN37, Rbbp4, LIN52, LIN9, LIN54
  p-MuvB complex = complex of LIN37, phospho-Lin52, Rbbp4, LIN9, LIN54
  phospho-Lin52: with O-phospho-L-serine at 28
Evidence (PubMed): 21498570
Next: step 2

Reaction 2: p130 (RBL2) associates with MuvB to form DREAM complex
Equation: p-MuvB complex + RBL2:E2F4,E2F5:TFDP1,TFDP2 → DREAM complex
Compartment: nucleoplasm
Where:
  RBL2:E2F4,E2F5:TFDP1,TFDP2 = complex of RBL2, Dp1/2, E2F4/5
  Dp1/2 = any of Tfdp2, Tfdp1
  E2F4/5 = any of E2F4, E2F5
  DREAM complex = complex of p-MuvB complex, RBL2:E2F4,E2F5:TFDP1,TFDP2
Evidence (PubMed): 21498570, 17531812

Reaction 3: p130 (RBL2) binds Cyclin E/A:CDK2
Equation: RBL2 + Cyclin E/A:CDK2 → RBL2:Cyclin E/A:CDK2
Compartment: nucleoplasm
Where:
  Cyclin E/A:CDK2 = complex of CDK2, Cyclin E/A
  Cyclin E/A = any of CCNA, Cyclin E
  CCNA = any of CCNA1, CCNA2
  Cyclin E = any of CCNE2, CCNE1
  RBL2:Cyclin E/A:CDK2 = complex of RBL2, Cyclin E/A:CDK2
Evidence (PubMed): 9199292

Reaction 4: Recruitment of HDAC1 by p107 (RBL1)
Equation: RBL1:E2F4:TFDP1,TFDP2 + Hdac1 → HDAC1:RBL1:E2F4:TFDP1,TFDP2
Compartment: nucleoplasm
Where:
  RBL1:E2F4:TFDP1,TFDP2 = complex of Dp1/2, E2F4, RBL1
  HDAC1:RBL1:E2F4:TFDP1,TFDP2 = complex of RBL1:E2F4:TFDP1,TFDP2, Hdac1
Evidence (PubMed): 9724731

Reaction 5: p107 (RBL1) in complex with E2F4:DP1/2 binds to cyclin E/A:CDK2
Equation: RBL1:E2F4:TFDP1,TFDP2 + Cyclin E/A:CDK2 → RBL1:E2F4:DP1/2:Cyclin E/A:CDK2
Compartment: nucleoplasm
Where:
  RBL1:E2F4:DP1/2:Cyclin E/A:CDK2 = complex of RBL1:E2F4:TFDP1,TFDP2, Cyclin E/A:CDK2
Evidence (PubMed): 9199292

Reaction 6: Recruitment of HDAC1 by p130 (RBL2)
Equation: Hdac1 + RBL2:E2F4,E2F5:TFDP1,TFDP2 → HDAC1:RBL2:E2F4,E2F5:TFDP1,TFDP2
Compartment: nucleoplasm
Where:
  HDAC1:RBL2:E2F4,E2F5:TFDP1,TFDP2 = complex of Hdac1, RBL2:E2F4,E2F5:TFDP1,TFDP2
Evidence (PubMed): 9724731

Reaction 7: p130 (RBL2) in complex with E2F4/5:DP1/2 binds to cyclin E/A:CDK2
Equation: Cyclin E/A:CDK2 + RBL2:E2F4,E2F5:TFDP1,TFDP2 → RBL2:E2F4/5:DP1/2:Cyclin E/A:CDK2
Compartment: nucleoplasm
Where:
  RBL2:E2F4/5:DP1/2:Cyclin E/A:CDK2 = complex of Cyclin E/A:CDK2, RBL2:E2F4,E2F5:TFDP1,TFDP2
Evidence (PubMed): 9199292

Reaction 8: p107 (RBL1) binds CyclinE/A:CDK2
Equation: Cyclin E/A:CDK2 + RBL1 → RBL1:Cyclin E/A:CDK2
Compartment: nucleoplasm
Where:
  RBL1:Cyclin E/A:CDK2 = complex of Cyclin E/A:CDK2, RBL1
Evidence (PubMed): 9199292

Participating genes (18): Ccna1, Ccna2, Ccne1, Ccne2, Cdk2, Dyrk1a, E2f4, E2f5, Hdac1, Lin37, Lin52, Lin54, Lin9, Rbbp4, Rbl1, Rbl2, Tfdp1, Tfdp2